MapMan bin: Solute transport > channels > MIP family > Nodulin-26-like intrinsic protein (NIP)
Species: Capsicum annuum
Database: MapMan bin assignment (PLAZA 5.0)
Identifier: 24.3.1.1
Parent bin: Solute transport > channels > MIP family

Genes assigned to this bin (9):
CAN.G1298.6, CAN.G1545.1, CAN.G1569.5, CAN.G407.53, CAN.G411.29, CAN.G411.30, CAN.G625.87, CAN.G65.203, CAN.G792.10
